Pfreii (Penicillium-GEMs): Benzoate degradation
Organism: Penicillium freii
3 reactions and 3 genes.
The model file names no subsystems; reactions are grouped by the subsystem or pathway that their identifiers have in BiGG, VMH, KEGG or MetaCyc, so a group may be only a fragment of its pathway.

1. no name CARBOXY-CISCIS-MUCONATE-CYCLASE-RXN
   3-carboxy-2,5-dihydro-5-oxofuran-2-acetate <-> H+ (PROTON_CCO-CYTOSOL) + 3-carboxy-cis,cis-muconate
   Genes: KUM59670.1

2. no name O-PYROCATECHUATE-DECARBOXYLASE-RXN
   2,3-dihydroxybenzoate + H+ (PROTON_CCO-CYTOSOL) <-> catechol + CO2
   Genes: KUM59203.1

3. no name _3-HYDROXYBUTYRYL-COA-DEHYDROGENASE-RXN
   acetoacetyl-CoA + NADPH + H+ (PROTON_CCO-CYTOSOL) -> (S)-3-hydroxybutanoyl-CoA + NADP+
   Genes: KUM64561.1